Purine metabolism in unclassified Candidatus Gastranaerophilales (metagenomic species pangenome msp_0915c)
Subsystem of Gut microbiome atlas model msp_0915c, a genome-scale metabolic model of unclassified Candidatus Gastranaerophilales (metagenomic species pangenome msp_0915c). It holds 57 reactions.
The model file names no subsystems; reactions are grouped by the subsystem or pathway that their identifiers have in BiGG, VMH, KEGG or MetaCyc, so a group may be only a fragment of its pathway.

1. ATP pyrophosphate-lyase (cyclizing), EC 4.6.1.1
   ATP → PPi + cAMP  (cytosol)

2. Adenosine 3',5'-phosphate 5'-nucleotidohydrolase, EC 3.1.4.17
   H2O + cAMP → AMP  (cytosol)

3. ATP:AMP phosphotransferase, EC 2.7.4.3
   ATP + AMP ⇌ 2 ADP  (cytosol)

4. AMP phosphoribohydrolase, EC 3.2.2.4
   H2O + AMP ⇌ ribose-5-phosphate + Adenine  (cytosol)

5. AMP:pyrophosphate phosphoribosyltransferase, EC 2.4.2.7, 2.4.2.8
   PRPP + Adenine → PPi + AMP  (cytosol)

6. Adenosine:orthophosphate ribosyltransferase, EC 2.4.2.1
   Phosphate + H+ + Adenosine ⇌ Adenine + Ribose 1-phosphate  (cytosol)

7. Deoxyadenosine:orthophosphate ribosyltransferase, EC 2.4.2.1, 2.4.2.4
   Phosphate + H+ + Deoxyadenosine ⇌ Adenine + deoxyribose-1-phosphate  (cytosol)

8. Deoxyguanosine:orthophosphate ribosyltransferase, EC 2.4.2.1, 2.4.2.4
   Phosphate + H+ + Deoxyguanosine ⇌ Guanine + deoxyribose-1-phosphate  (cytosol)

9. GMP:pyrophosphate phosphoribosyltransferase, EC 2.4.2.7, 2.4.2.8, 2.4.2.22
   PRPP + Guanine → PPi + GMP  (cytosol)

10. ATP:(d)GMP phosphotransferase, EC 2.7.4.8
   ATP + GMP ⇌ ADP + GDP  (cytosol)

11. Guanosine 5'-monophosphate phosphohydrolase, EC 3.1.3.5, 3.1.3.5
   H2O + GMP → Phosphate + H+ + Guanosine  (cytosol)

12. guanosine:orthophosphate ribosyltransferase, EC 2.4.2.1, 2.4.2.15
   Phosphate + H+ + Guanosine ⇌ Guanine + Ribose 1-phosphate  (cytosol)

13. inosine:orthophosphate ribosyltransferase, EC 2.4.2.1, 2.4.2.15
   Phosphate + H+ + Inosine ⇌ HYXN + Ribose 1-phosphate  (cytosol)

14. IMP:pyrophosphate phosphoribosyltransferase, EC 2.4.2.8
   PRPP + HYXN → PPi + IMP  (cytosol)

15. Inosine 5'-monophosphate phosphohydrolase, EC 3.1.3.5, 3.1.3.5
   H2O + IMP → Phosphate + H+ + Inosine  (cytosol)

16. IMP 1,2-hydrolase (decyclizing), EC 3.5.4.10
   H2O + IMP ⇌ FAICAR  (cytosol)

17. IMP:NAD+ oxidoreductase, EC 1.1.1.205
   H2O + NAD + IMP ⇌ NADH + H+ + XMP  (cytosol)

18. Xanthosine-5'-phosphate:L-glutamine amido-ligase (AMP-forming), EC 6.3.5.2
   H2O + ATP + L-Glutamine + XMP → PPi + AMP + L-Glutamate + H+ + GMP  (cytosol)

19. Xanthosine 5'-phosphate phosphohydrolase, EC 3.1.3.5, 3.1.3.5
   H2O + XMP → Phosphate + H+ + Xanthosine  (cytosol)

20. Xanthosine:orthophosphate ribosyltransferase, EC 2.4.2.1
   Phosphate + H+ + Xanthosine ⇌ XAN + Ribose 1-phosphate  (cytosol)

21. XMP:pyrophosphate phosphoribosyltransferase, EC 2.4.2.22, 2.4.2.8
   PRPP + XAN → PPi + XMP  (cytosol)

22. IMP:L-aspartate ligase (GDP-forming), EC 6.3.4.4
   GTP + L-Aspartate + IMP ⇌ Phosphate + GDP + 2 H+ + Adenylosuccinate  (cytosol)

23. N6-(1,2-Dicarboxyethyl)AMP AMP-lyase, EC 4.3.2.2
   Adenylosuccinate ⇌ AMP + Fumarate  (cytosol)

24. 1-(5'-Phosphoribosyl)-5-amino-4-(N-succinocarboxamide)-imidazole, EC 4.3.2.2
   SAICAR ⇌ Fumarate + AICAR  (cytosol)

25. 10-Formyltetrahydrofolate:5'-phosphoribosyl-5-amino-4-, EC 2.1.2.3
   10-Formyltetrahydrofolate + AICAR → Tetrahydrofolate + FAICAR  (cytosol)

26. Deoxyinosine:orthophosphate ribosyltransferase, EC 2.4.2.1, 2.4.2.4
   Phosphate + H+ + Deoxyinosine ⇌ HYXN + deoxyribose-1-phosphate  (cytosol)

27. Adenosine 5'-monophosphate phosphohydrolase, EC 3.1.3.5, 3.1.3.5
   H2O + AMP → Phosphate + H+ + Adenosine  (cytosol)

28. ATP:nucleoside-diphosphate phosphatransferase, EC 2.7.4.6
   ATP + GDP ⇌ ADP + GTP  (cytosol)

29. ATP:nucleoside-diphosphate phosphatransferase, EC 2.7.4.6
   ATP + NDP ⇌ ADP + NTP  (cytosol)

30. Guanosine 5'-triphosphate pyrophosphohydrolase, EC 3.6.1.8, 3.6.1.19
   H2O + GTP → PPi + GMP  (cytosol)

31. ATP:GTP 3'-pyrophosphotransferase, EC 2.7.6.5
   ATP + GTP → AMP + Guanosine 5'-triphosphate,3'-diphosphate  (cytosol)

32. Guanosine 3'-diphosphate 5'-triphosphate 5'-phosphohydrolase, EC 3.6.1.11, 3.6.1.40
   H2O + Guanosine 5'-triphosphate,3'-diphosphate → Phosphate + H+ + Guanosine 3',5'-bis(diphosphate)  (cytosol)

33. Guanosine-3',5'-bis(diphosphate) 3'-pyrophosphohydrolase, EC 3.1.7.2
   H2O + Guanosine 3',5'-bis(diphosphate) → PPi + GDP  (cytosol)

34. GTP pyrophosphate-lyase (cyclizing), EC 4.6.1.1, 4.6.1.2
   GTP → PPi + cGMP  (cytosol)

35. ATP:nucleoside-diphosphate phosphatransferase, EC 2.7.4.6
   ATP + IDP ⇌ ADP + ITP  (cytosol)

36. Inosine 5'-triphosphate pyrophosphohydrolase, EC 3.6.1.8, 3.6.1.19
   H2O + ITP → PPi + IMP  (cytosol)

37. ADPribose ribophosphohydrolase, EC 3.6.1.13
   H2O + ADPribose → AMP + ribose-5-phosphate  (cytosol)

38. 5-Phosphoribosylamine:pyrophosphate phosphoribosyltransferase, EC 2.4.2.14
   H2O + L-Glutamine + PRPP → PPi + L-Glutamate + 5-Phosphoribosylamine  (cytosol)

39. 5-Phospho-D-ribosylamine:glycine ligase (ADP-forming), EC 6.3.4.13
   ATP + Glycine + 5-Phosphoribosylamine → ADP + Phosphate + H+ + GAR  (cytosol)

40. 10-Formyltetrahydrofolate:5'-phosphoribosylglycinamide, EC 2.1.2.2
   10-Formyltetrahydrofolate + GAR → H+ + Tetrahydrofolate + N-Formyl-GAR  (cytosol)

41. 5'-Phosphoribosylformylglycinamide:L-glutamine amido-ligase, EC 6.3.5.3
   H2O + ATP + L-Glutamine + N-Formyl-GAR → ADP + Phosphate + L-Glutamate + H+ + 5'-Phosphoribosylformylglycinamidine  (cytosol)

42. 2-(Formamido)-N1-(5-phosphoribosyl)acetamidine cyclo-ligase, EC 6.3.3.1
   ATP + 5'-Phosphoribosylformylglycinamidine ⇌ ADP + Phosphate + H+ + AIR  (cytosol)

43. XTP pyrophosphohydrolase, EC 3.6.1.19
   H2O + XTP → PPi + XMP  (cytosol)

44. ATP:nucleoside-diphosphate phosphatransferase, EC 2.7.4.6
   ATP + dIDP ⇌ ADP + dITP  (cytosol)

45. 2'-Deoxyinosine-5'-triphosphate pyrophosphohydrolase, EC 3.6.1.19
   H2O + dITP → PPi + dIMP  (cytosol)

46. 2',3'-Cyclic AMP 3'-nucleotidohydrolase, EC 3.1.4.16
   H2O + 2',3'-Cyclic AMP → 3'-AMP  (cytosol)

47. 3'-Adenosine monophosphate phosphohydrolase, EC 3.1.3.6
   H2O + 3'-AMP → Phosphate + H+ + Adenosine  (cytosol)

48. 1-(5'-Phosphoribosyl)-5-amino-4-imidazolecarboxamide:pyrophosphate, EC 2.4.2.7
   PRPP + 5-Amino-4-imidazolecarboxyamide → PPi + AICAR  (cytosol)

49. 2',3'-Cyclic GMP 3'-nucleotidohydrolase, EC 3.1.4.16
   H2O + 2',3'-Cyclic GMP → Gp  (cytosol)

50. Guanosine 3'-phosphate phosphohydrolase, EC 3.1.3.6
   H2O + Gp → Phosphate + H+ + Guanosine  (cytosol)

51. Ribonucleotide reductase: GDP, EC 1.17.4.1
   GDP + trdrd → H2O + dGDP + trdox  (cytosol)

52. ATP:nucleoside-diphosphate phosphatransferase, EC 2.7.4.6
   ATP + dGDP ⇌ ADP + dGTP  (cytosol)

53. 2'-Deoxyguanosine 5'-triphosphate pyrophosphohydrolase, EC 3.6.1.19
   H2O + dGTP → PPi + dGMP  (cytosol)

54. 2'-Deoxyguanosine 5'-monophosphate phosphohydrolase, EC 3.1.3.5, 3.1.3.5
   H2O + dGMP → Phosphate + H+ + Deoxyguanosine  (cytosol)

55. dGTP triphosphohydrolase, EC 3.1.5.1
   H+ + Deoxyguanosine + Triphosphate → H2O + dGTP  (cytosol)

56. ATP:(d)GMP phosphotransferase, EC 2.7.4.12, 2.7.4.8
   ATP + dGMP ⇌ ADP + dGDP  (cytosol)

57. Ribonucleotide reductase: GTP, EC 1.17.4.2
   GTP + trdrd → H2O + dGTP + trdox  (cytosol)